Cysteine and methionine metabolism - Sphingomonas naphthae
KEGG pathway snap00270
Organism: Sphingomonas naphthae (Prokaryotes > Bacteria > Alphaproteobacteria > Sphingomonas)
Derived from the reference map by orthology, which does not show that the pathway is active here.
Class: Metabolism > Amino acid metabolism

Cysteine and methionine are sulfur-containing amino acids. Cysteine is synthesized from serine through different pathways in different organism groups. In bacteria and plants, cysteine is converted from serine (via acetylserine) by transfer of hydrogen sulfide. In animals, methionine-derived homocysteine is used as sulfur source and its condensation product with serine (cystathionine) is converted to cysteine. Cysteine is metabolized to pyruvate in multiple routes. Methionine is an essential amino acid, which animals cannot synthesize. In bacteria and plants, methionine is synthesized from aspartate. S-Adenosylmethionine (SAM), synthesized from methionine and ATP, is a methyl group donor in many important transfer reactions including DNA methylation for regulation of gene expression. SAM may also be used to regenerate methionine in the methionine salvage pathway.

Cysteine biosynthesis, serine => cysteine (module M00021, complete in this genome):
Step 1: L-Serine <=> O-Acetyl-L-serine. L-Serine + Acetyl-CoA <=> O-Acetyl-L-serine + CoA (R00586, EC 2.3.1.30). Catalysed by serine O-acetyltransferase: PQ455_05655, PQ455_09435.
Step 2: O-Acetyl-L-serine + Hydrogen sulfide => L-Cysteine. O-Acetyl-L-serine + Hydrogen sulfide <=> L-Cysteine + Acetate (R00897, EC 2.5.1.47). Catalysed by cysteine synthase: cysK (PQ455_05050), PQ455_13885.

Methionine biosynthesis, aspartate => homoserine => methionine (module M00017, partly present):
Step 1: L-Aspartate => 4-Phospho-L-aspartate. ATP + L-Aspartate <=> ADP + 4-Phospho-L-aspartate (R00480, EC 2.7.2.4). Catalysed by aspartate kinase: PQ455_08280.
Step 2: 4-Phospho-L-aspartate => L-Aspartate 4-semialdehyde. L-Aspartate 4-semialdehyde + Orthophosphate + NADP+ <=> 4-Phospho-L-aspartate + NADPH + H+ (R02291, EC 1.2.1.11). Catalysed by aspartate-semialdehyde dehydrogenase: PQ455_05220.
Step 3: L-Aspartate 4-semialdehyde <=> L-Homoserine. L-Homoserine + NAD+ <=> L-Aspartate 4-semialdehyde + NADH + H+ (R01773, EC 1.1.1.3). Catalysed by homoserine dehydrogenase: PQ455_14405. Alternatively: L-Homoserine + NADP+ <=> L-Aspartate 4-semialdehyde + NADPH + H+ (R01775, EC 1.1.1.3). Catalysed by homoserine dehydrogenase: PQ455_14405.
Step 4: L-Homoserine <=> O-Succinyl-L-homoserine. Succinyl-CoA + L-Homoserine <=> CoA + O-Succinyl-L-homoserine (R01777, EC 2.3.1.46). Catalysed by homoserine O-acetyltransferase/O-succinyltransferase: PQ455_01010, PQ455_05095, PQ455_11395.
Step 5: O-Succinyl-L-homoserine => L-Cystathionine. Reaction R03260. No gene is listed for this step.
Step 6: From the product of step 3: L-Homoserine => O-Phospho-L-homoserine. Reaction R01771. No gene is listed for this step.
Step 7: O-Phospho-L-homoserine => L-Cystathionine. Reaction R13363. No gene is listed for this step.
Step 8: L-Cystathionine => L-Homocysteine. L-Cystathionine + H2O <=> L-Homocysteine + Ammonia + Pyruvate (R01286, EC 4.4.1.13). Catalysed by cysteine-S-conjugate beta-lyase: metC (PQ455_18470).
Step 9: L-Homocysteine => L-Methionine. 5-Methyltetrahydrofolate + L-Homocysteine <=> Tetrahydrofolate + L-Methionine (R00946, EC 2.1.1.13). Catalysed by 5-methyltetrahydrofolate--homocysteine methyltransferase: PQ455_03150, metH (PQ455_03155).

Methionine degradation (module M00035, partly present):
Step 1: L-Methionine => S-Adenosyl-L-methionine. Orthophosphate + Diphosphate + S-Adenosyl-L-methionine <=> ATP + L-Methionine + H2O (R00177, EC 2.5.1.6). Catalysed by S-adenosylmethionine synthetase: metK (PQ455_14785).
Step 2: S-Adenosyl-L-methionine => S-Adenosyl-L-homocysteine. S-Adenosyl-L-methionine + DNA cytosine <=> S-Adenosyl-L-homocysteine + 5-Methylcytosine in DNA (R04858, EC 2.1.1.37). Catalysed by DNA (cytosine-5)-methyltransferase 1: PQ455_01525, dcm (PQ455_20790).
Step 3: S-Adenosyl-L-homocysteine => L-Homocysteine. S-Adenosyl-L-homocysteine + H2O <=> Adenosine + L-Homocysteine (R00192, EC 3.13.2.1). Catalysed by adenosylhomocysteinase: ahcY (PQ455_03995).
Step 4: L-Serine + L-Homocysteine => L-Cystathionine. Reaction R01290. No gene is listed for this step.

Further reactions:
5'-Methylthioadenosine => 5-Methylthio-D-ribose. 5'-Methylthioadenosine + H2O <=> Adenine + 5-Methylthio-D-ribose (R01401, EC 3.2.2.9). Catalysed by adenosylhomocysteine nucleosidase: PQ455_05745, PQ455_10215.
5'-Methylthioadenosine => S-Methyl-5-thio-D-ribose 1-phosphate. 5'-Methylthioadenosine + Orthophosphate <=> Adenine + S-Methyl-5-thio-D-ribose 1-phosphate (R01402, EC 2.4.2.28). Catalysed by purine-nucleoside/S-methyl-5'-thioadenosine phosphorylase / adenosine deaminase: pgeF (PQ455_04005).
S-Adenosyl-L-homocysteine => S-Ribosyl-L-homocysteine. S-Adenosyl-L-homocysteine + H2O <=> S-Ribosyl-L-homocysteine + Adenine (R00194, EC 3.2.2.9). Catalysed by adenosylhomocysteine nucleosidase: PQ455_05745, PQ455_10215.
L-Methionine => Methanethiol. L-Methionine + H2O <=> Methanethiol + Ammonia + 2-Oxobutanoate (R00654, EC 4.4.1.11). Catalysed by methionine-gamma-lyase: PQ455_09175.
L-Homoserine => O-Acetyl-L-homoserine. Acetyl-CoA + L-Homoserine <=> CoA + O-Acetyl-L-homoserine (R01776, EC 2.3.1.31). Catalysed by homoserine O-acetyltransferase/O-succinyltransferase: PQ455_01010, PQ455_05095, PQ455_11395.
2-Oxobutanoate <=> (S)-2-Aminobutanoate. (S)-2-Aminobutanoate + 2-Oxoglutarate <=> 2-Oxobutanoate + L-Glutamate (R10991, EC 2.6.1.42). Catalysed by branched-chain amino acid aminotransferase: PQ455_00880.
(S)-2-Aminobutanoate => gamma-L-Glutamyl-L-2-aminobutyrate. ATP + L-Glutamate + (S)-2-Aminobutanoate <=> ADP + Orthophosphate + gamma-L-Glutamyl-L-2-aminobutyrate (R10993, EC 6.3.2.2). Catalysed by glutamate---cysteine ligase: PQ455_16700.
O-Succinyl-L-homoserine => L-Homocysteine. O-Succinyl-L-homoserine + Hydrogen sulfide <=> L-Homocysteine + Succinate (R01288, EC 2.5.1.-). Catalysed by O-succinylhomoserine sulfhydrylase: metZ (PQ455_10175).
L-Cysteine <=> Pyruvate. L-Cysteine + H2O <=> Hydrogen sulfide + Pyruvate + Ammonia (R00782, EC 4.4.1.13). Catalysed by cysteine-S-conjugate beta-lyase: metC.
3-Sulfino-L-alanine => 3-Sulfinylpyruvate. 3-Sulfino-L-alanine + 2-Oxoglutarate <=> 3-Sulfinylpyruvate + L-Glutamate (R02619, EC 2.6.1.1). Catalysed by aspartate aminotransferase: PQ455_16260.
Mercaptopyruvate => Pyruvate. Mercaptopyruvate + Thioredoxin <=> Hydrogen sulfide + Pyruvate + Thioredoxin disulfide (R03105, EC 2.8.1.2). Catalysed by thiosulfate/3-mercaptopyruvate sulfurtransferase: PQ455_18465.
L-Cysteine <=> Mercaptopyruvate. L-Cysteine + 2-Oxoglutarate <=> Mercaptopyruvate + Glutamate (R00896, EC 2.6.1.1). Catalysed by aspartate aminotransferase: PQ455_16260.
L-Cysteate <=> 3-Sulfopyruvate. L-Cysteate + 2-Oxoglutarate <=> 3-Sulfopyruvate + L-Glutamate (R02433, EC 2.6.1.1). Catalysed by aspartate aminotransferase: PQ455_16260.
L-Cysteine <=> D-Cysteine (R00903, EC 5.1.1.10). Catalysed by amino-acid racemase: PQ455_11425, PQ455_20660.
L-Cystine => Thiocysteine. L-Cystine + H2O <=> Pyruvate + Ammonia + Thiocysteine (R02408, EC 4.4.1.13). Catalysed by cysteine-S-conjugate beta-lyase: metC.
L-Serine => Dehydroalanine. L-Serine <=> Dehydroalanine + H2O (R00590, EC 4.3.1.17). Catalysed by L-serine dehydratase: PQ455_17660.
O-Phospho-L-serine <=> 3-Phosphonooxypyruvate. O-Phospho-L-serine + 2-Oxoglutarate <=> 3-Phosphonooxypyruvate + L-Glutamate (R04173, EC 2.6.1.52). Catalysed by phosphoserine aminotransferase: PQ455_06935.
3-Phosphonooxypyruvate <=> 3-Phospho-D-glycerate. 3-Phospho-D-glycerate + NAD+ <=> 3-Phosphonooxypyruvate + NADH + H+ (R01513, EC 1.1.1.95). Catalysed by D-3-phosphoglycerate dehydrogenase / 2-oxoglutarate reductase: serA (PQ455_06940).
O-Phospho-L-serine => L-Cysteine. O-Phospho-L-serine + Hydrogen sulfide <=> L-Cysteine + Orthophosphate (R07274, EC 2.5.1.47). Catalysed by cysteine synthase: cysK, PQ455_13885.
L-Methionine S-oxide => L-Methionine. L-Methionine + Thioredoxin disulfide + H2O <=> L-Methionine S-oxide + Thioredoxin (R02025, EC 1.8.4.14). Catalysed by L-methionine (R)-S-oxide reductase: PQ455_16595.
(2R)-3-Sulfolactate <=> 3-Sulfopyruvate. (2R)-3-Sulfolactate + NAD+ <=> 3-Sulfopyruvate + NADH + H+ (R07136, EC 1.1.1.37). Catalysed by malate dehydrogenase: mdh (PQ455_02290).

Compounds on the reference map, across all species:
S-Adenosyl-L-methionine; S-Adenosyl-L-homocysteine; Pyruvate; L-Alanine; L-Aspartate; Glutathione; Sulfate; L-Serine; L-Methionine; Sulfite; L-Cysteine; 2-Oxobutanoate; L-Homocysteine; 5'-Methylthioadenosine; 3-Phospho-D-glycerate; L-Homoserine; Hydrogen sulfide; Methanethiol; L-Aspartate 4-semialdehyde; L-Cystine; L-Cysteate; 3-Sulfino-L-alanine; D-Cysteine; Mercaptopyruvate; O-Acetyl-L-serine; O-Phospho-L-serine; O-Acetyl-L-homoserine; O-Phospho-L-homoserine; O-Succinyl-L-homoserine; S-Adenosylmethioninamine; 4-Methylthio-2-oxobutanoic acid; 1-Aminocyclopropane-1-carboxylate; L-Homocystine; Thiocysteine; Dehydroalanine; L-Cystathionine; (S)-2-Aminobutanoate; L-Methionine S-oxide; 4-Phospho-L-aspartate; 5-Methylthio-D-ribose; N-Formylmethionine; 3-Phosphonooxypyruvate; S-Inosyl-L-homocysteine; S-Ribosyl-L-homocysteine; S-Methyl-5-thio-D-ribose 1-phosphate; S-Methyl-5-thio-D-ribulose 1-phosphate; Nicotianamine; Aminoacyl-L-methionine; S-Glutathionyl-L-cysteine; 3-Sulfinylpyruvate; 3-Sulfopyruvate; 3-Mercaptolactate; S-Sulfo-L-cysteine; Ethylene; 3-(Methylthio)propanoate; Sulfur dioxide; 1-Deoxy-D-xylulose 5-phosphate; HSO3-; (S)-3-Sulfolactate; (2R)-3-Sulfolactate; 1,2-Dihydroxy-5-(methylthio)pent-1-en-3-one; 2,3-Diketo-5-methylthiopentyl-1-phosphate; 2-Hydroxy-3-keto-5-methylthiopentenyl-1-phosphate; N-Acyl-L-homoserine lactone; 5'-S-Methyl-5'-thioinosine; gamma-L-Glutamyl-L-2-aminobutyrate; Ophthalmate; S-Methyl-1-thio-D-xylulose 5-phosphate

Modules complete in this genome:
Cysteine biosynthesis, serine => cysteine (M00021)

Related pathways:
Glycolysis / Gluconeogenesis; Alanine, aspartate and glutamate metabolism; Glycine, serine and threonine metabolism; Valine, leucine and isoleucine biosynthesis; Taurine and hypotaurine metabolism; Glutathione metabolism; Pyruvate metabolism; Propanoate metabolism; Pantothenate and CoA biosynthesis; Terpenoid backbone biosynthesis; Sulfur metabolism
